A KEGG organism pathway
Organism: Algoriphagus halophytocola (Prokaryotes > Bacteria > Bacteroidota > Algoriphagus)
Genes are placed on KEGG's reference pathway by orthology. The organism may not use every step.
Only part of this genome's gene assignments is listed here.

Reactions:
Pyruvate + Thiamin diphosphate => 2-(alpha-Hydroxyethyl)thiamine diphosphate. Pyruvate + Thiamin diphosphate <=> 2-(alpha-Hydroxyethyl)thiamine diphosphate + CO2 (R00014, EC 1.2.4.1). Catalysed by pyruvate dehydrogenase E1 component subunit alpha: pdhA (OM944_15070).
2-(alpha-Hydroxyethyl)thiamine diphosphate + Enzyme N6-(lipoyl)lysine <=> [Dihydrolipoyllysine-residue acetyltransferase] S-acetyldihydrolipoyllysine + Thiamin diphosphate (R03270, EC 1.2.4.1). Catalysed by pyruvate dehydrogenase E1 component subunit alpha: pdhA.
Enzyme N6-(dihydrolipoyl)lysine <=> Enzyme N6-(lipoyl)lysine. Enzyme N6-(dihydrolipoyl)lysine + NAD+ <=> Enzyme N6-(lipoyl)lysine + NADH + H+ (R07618, EC 1.8.1.4). Catalysed by dihydrolipoyl dehydrogenase: lpdA (OM944_10085), lpdA (OM944_16590).
Oxaloacetate <=> (S)-Malate. (S)-Malate + NAD+ <=> Oxaloacetate + NADH + H+ (R00342, EC 1.1.1.37). Catalysed by malate dehydrogenase: mdh (OM944_16005).
Acetate <=> Acetyl adenylate. ATP + Acetate <=> Diphosphate + Acetyl adenylate (R00316, EC 6.2.1.1). Catalysed by acetyl-CoA synthetase: acs (OM944_11375).
Acetyl adenylate <=> Acetyl-CoA. Acetyl adenylate + CoA <=> AMP + Acetyl-CoA (R00236, EC 6.2.1.1). Catalysed by acetyl-CoA synthetase: acs.
Acetyl-CoA => Malonyl-CoA. ATP + Acetyl-CoA + HCO3- <=> ADP + Orthophosphate + Malonyl-CoA (R00742, EC 6.4.1.2). Catalysed by acetyl-CoA carboxylase, biotin carboxylase subunit: accC (OM944_02335); acetyl-CoA carboxylase carboxyl transferase subunit alpha: OM944_02000; acetyl-CoA carboxylase carboxyl transferase subunit beta: accD (OM944_14570); acetyl-CoA carboxylase biotin carboxyl carrier protein: accB (OM944_02340).
Oxaloacetate <=> Phosphoenolpyruvate. ATP + Oxaloacetate <=> ADP + Phosphoenolpyruvate + CO2 (R00341, EC 4.1.1.49). Catalysed by phosphoenolpyruvate carboxykinase (ATP): pckA (OM944_02600).
(S)-Malate <=> Fumarate. (S)-Malate <=> Fumarate + H2O (R01082, EC 4.2.1.2). Catalysed by fumarate hydratase, class II: fumC (OM944_15115).
Acetaldehyde <=> Acetate. Acetaldehyde + NAD+ + H2O <=> Acetate + NADH + H+ (R00710, EC 1.2.1.3). Catalysed by aldehyde dehydrogenase (NAD+): OM944_13985.

This pathway is Pyruvate metabolism - Algoriphagus halophytocola.
KEGG pathway ahao00620
Class: Metabolism > Carbohydrate metabolism
